Organism: Jaminaea rosea. Proteins placed by automatic annotation (unreviewed entries).

Member: UDP-glucose--hexose-1-phosphate uridylyltransferase (EC 2.7.7.12). Genes: BDZ90DRAFT_250359 (A0A316UXM1)
  alpha-D-galactose 1-phosphate + UDP-alpha-D-glucose = alpha-D-glucose 1-phosphate + UDP-alpha-D-galactose [RHEA:13989]
Member: UDP-glucose 4-epimerase (EC 5.1.3.2). Genes: BDZ90DRAFT_215082 (A0A316V1P2)
  UDP-alpha-D-glucose = UDP-alpha-D-galactose [RHEA:22168]

Pathway: galactose metabolism (carbohydrate metabolism) in Jaminaea rosea.
